MapMan bin: Protein translocation > nucleus > nucleocytoplasmic transport > nuclear pore complex (NPC) > inner ring > scaffold nucleoporin (NUP205)
Species: Hordeum vulgare
Database: MapMan bin assignment (PLAZA 5.0)
Identifier: 23.5.1.1.2.1
Parent bin: Protein translocation > nucleus > nucleocytoplasmic transport > nuclear pore complex (NPC) > inner ring

Genes assigned to this bin (1):
- Horvu_MOREX_6H01G251200
